Organism: Marchantia polymorpha
Source: MapMan bin assignment (MapMan store resource 538)

Genes assigned to this bin (1):
- mapoly0010s0002

MapMan bin: Protein homeostasis > protein quality control > ER Quality Control (ERQC) machinery > calnexin/calreticulin chaperone system > alpha-1,2 mannosidase (MNS)
Identifier: 19.1.1.1.3
Parent bin: Protein homeostasis > protein quality control > ER Quality Control (ERQC) machinery > calnexin/calreticulin chaperone system
